Pathway: Quorum sensing - Turicibacter faecis
KEGG pathway tfc02024
Organism: Turicibacter faecis (Prokaryotes > Bacteria > other Bacillota > Turicibacter)
The steps and any description are KEGG's general ones. This genome's genes are matched to them by orthology.
Only part of this genome's gene assignments is listed here.
Class: Cellular Processes > Cellular community - prokaryotes

Interactions and regulation (reference wiring, genes placed by orthology)
- Key: -> activation, -| inhibition, => induced expression, =| repressed expression, --- binding, -+- dissociation, ..> indirect effect, -/- lost interaction, ... state change.
- luxS is linked to R-THMF (relation type not given)

Genes
- gseA (T23_16890): glutamyl endopeptidase [K01318; EC 3.4.21.19]
- T23_17740: putative spermidine/putrescine transport system ATP-binding protein [K02052]
- T23_17750: putative spermidine/putrescine transport system permease protein [K02053]
- T23_17760: putative spermidine/putrescine transport system permease protein [K02054]
- T23_17730: putative spermidine/putrescine transport system substrate-binding protein [K02055]
- secA1 (T23_18090): preprotein translocase subunit SecA [K03070; EC 7.4.2.8]
- secE (T23_00530): preprotein translocase subunit SecE [K03073]
- T23_02560: preprotein translocase subunit SecG [K03075]
- secY (T23_00880): preprotein translocase subunit SecY [K03076]
- ftsY_1 (T23_13220): signal recognition particle subunit SRP54 [K03106; EC 3.6.5.4]
- ftsY_2 (T23_13240): fused signal recognition particle receptor [K03110]
- yajC (T23_14920): preprotein translocase subunit YajC [K03210]
- yidC2 (T23_19370): YidC/Oxa1 family membrane protein insertase [K03217]
- luxS (T23_18070): S-ribosylhomocysteine lyase [K07173; EC 4.4.1.21]
- T23_03750: two-component system, OmpR family, KDP operon response regulator KdpE [K07667]
- spo0A (T23_09060): two-component system, response regulator, stage 0 sporulation protein A [K07699]
- agrD (T23_17920): AgrD protein [K07800]
- agrB (T23_12740): accessory gene regulator B [K07813]
- T23_19450: accessory gene regulator B [K07813]
- oppF_1 (T23_08910): oligopeptide transport system ATP-binding protein [K10823]
- oppF_2 (T23_16230): oligopeptide transport system ATP-binding protein [K10823]
- T23_12700: CRP/FNR family transcriptional regulator, cyclic AMP receptor protein [K10914]
- aliB (T23_07910): oligopeptide transport system substrate-binding protein [K15580]
- T23_16270: oligopeptide transport system substrate-binding protein [K15580]
- oppB (T23_08880): oligopeptide transport system permease protein [K15581]
- T23_16260: oligopeptide transport system permease protein [K15581]
- T23_07480: HTH-type transcriptional regulator, quorum sensing regulator NprR [K20480]
